Migut.G01348 targets
Mimulus guttatus, PlantRegMap

Method: promoter motif matches that lie in conserved elements or pass the FunTFBS conservation filter

Targets with a functional binding site (FunTFBS) (12):
Migut.N01640, Migut.A00157, Migut.K01325, Migut.N01331, Migut.J00821, Migut.N01183, Migut.O00357, Migut.B01762, Migut.D02598, Migut.E00909, Migut.M00447, Migut.N01330

Targets with a motif in a conserved element (80):
Migut.E00494, Migut.H02411, Migut.N03207, Migut.N01724, Migut.B00443, Migut.K00654, Migut.D02585, Migut.N03056, Migut.L00006, Migut.L01609, Migut.B01535, Migut.H00656, Migut.M01195, Migut.J00259, Migut.N00648, Migut.F01045, Migut.I00737, Migut.M01536, Migut.L00183, Migut.L01380, Migut.M01414, Migut.B01408, Migut.J01563, Migut.N01597, Migut.G00656,
Migut.B00285, Migut.M01692, Migut.D02555, Migut.F00833, Migut.K00487, Migut.J00592, Migut.M00192, Migut.D00012, Migut.J00800, Migut.N02799, Migut.J00430, Migut.K01427, Migut.H01676, Migut.N01079, Migut.D00590, Migut.F01527, Migut.G00195, Migut.N00772, Migut.M01213, Migut.G00339, Migut.F01785, Migut.H00929, Migut.D00013, Migut.M00754, Migut.M00501,
Migut.N01256, Migut.H00409, Migut.H01007, Migut.H00864, Migut.N03271, Migut.F02109, Migut.A00298, Migut.B00687, Migut.D01409, Migut.D02584, Migut.N01358, Migut.H01088, Migut.L01705, Migut.H01280, Migut.E00505, Migut.B00113, Migut.C00427, Migut.N01217, Migut.B00215, Migut.I00402, Migut.M00759, Migut.K00586, Migut.B00057, Migut.J01212, Migut.N01556,
Migut.J01606, Migut.C00186, Migut.E01371, Migut.D01334, Migut.D02456
